L-fucose degradation in Arcticibacter svalbardensis MN12-7

Class: Carbohydrate degradation. Proteins placed by automatic annotation (unreviewed entries).

Sub-pathway: L-lactaldehyde and glycerone phosphate from L-fucose
Step 1 of 3: L-fucose isomerase (EC 5.3.1.25). Genes: fucI (ADIARSV_1353, R9H2V6)
  L-fucose = L-fuculose [RHEA:17233]
